MapMan bin: Lipid metabolism > lipid trafficking > endoplasmic reticulum-plastid lipid transfer > phospholipid transverse translocation > ALA-ALIS flippase complex
Species: Petunia axillaris
Database: MapMan bin assignment (PLAZA 5.0)
Identifier: 5.8.2.1.1
Parent bin: Lipid metabolism > lipid trafficking > endoplasmic reticulum-plastid lipid transfer > phospholipid transverse translocation
Child terms with annotated genes: Lipid metabolism > lipid trafficking > endoplasmic reticulum-plastid lipid transfer > phospholipid transverse translocation > ALA-ALIS flippase complex > P4-type ATPase component ALA (15); Lipid metabolism > lipid trafficking > endoplasmic reticulum-plastid lipid transfer > phospholipid transverse translocation > ALA-ALIS flippase complex > regulatory component ALIS (4)

Lipid metabolism > lipid trafficking > endoplasmic reticulum-plastid lipid transfer > phospholipid transverse translocation > ALA-ALIS flippase complex > P4-type ATPase component ALA (15):
Peaxi162Scf00038g01732, Peaxi162Scf00097g00027, Peaxi162Scf00097g00028, Peaxi162Scf00129g01123, Peaxi162Scf00177g00415, Peaxi162Scf00195g00122, Peaxi162Scf00198g00036, Peaxi162Scf00207g01361, Peaxi162Scf00208g00179, Peaxi162Scf00209g00943, Peaxi162Scf00374g00007, Peaxi162Scf00495g00120, Peaxi162Scf00495g00121, Peaxi162Scf00647g00321, Peaxi162Scf00732g00248

Lipid metabolism > lipid trafficking > endoplasmic reticulum-plastid lipid transfer > phospholipid transverse translocation > ALA-ALIS flippase complex > regulatory component ALIS (4):
Peaxi162Scf00045g02432, Peaxi162Scf00294g00616, Peaxi162Scf00015g00243, Peaxi162Scf00452g00223
